Pyrroloquinoline quinone biosynthesis in Roseovarius gaetbuli

Class: Cofactor biosynthesis. Proteins placed by automatic annotation (unreviewed entries).

Member: pyrroloquinoline-quinone synthase (EC 1.3.3.11). Genes: pqqC (ROG8370_03720, A0A1X7ABI9)
  6-(2-amino-2-carboxyethyl)-7,8-dioxo-1,2,3,4,7,8-hexahydroquinoline-2,4-dicarboxylate + 3 O2 = pyrroloquinoline quinone + 2 H2O2 + 2 H2O + H(+) [RHEA:10692]
Member: PqqA peptide cyclase (EC 1.21.98.4). Genes: moaA_2 (ROG8370_03722, A0A1X7ABX2)
  [PQQ precursor protein] + S-adenosyl-L-methionine = E-Y cross-linked-[PQQ precursor protein] + 5'-deoxyadenosine + L-methionine + H(+) [RHEA:56836]
Other members. Genes: pqqB (ROG8370_03719, A0A1X7ABQ3), pqqA (ROG8370_03718, A0A1X7ABW4), pqqD (ROG8370_03721, A0A1X7ADR2)
